Organism: Janthinobacterium psychrotolerans. Proteins placed by automatic annotation (unreviewed entries).

Other members. Genes: ASR47_1006190 (A0A1A7C1I3)

Pathway: 3-chlorocatechol degradation (aromatic compound metabolism) in Janthinobacterium psychrotolerans.
